# Mismatch repair - Desulfosarcina ovata subsp. sediminis
KEGG pathway dov03430
Organism: Desulfosarcina ovata subsp. sediminis (Prokaryotes > Bacteria > Thermodesulfobacteriota > Desulfosarcina)
Derived from the reference map by orthology, which does not show that the pathway is active here.
Class: Genetic Information Processing > Replication and repair

[Genes]
  mutS (DSCO28_02540): DNA mismatch repair protein MutS [K03555]
  mutL (DSCO28_41130): DNA mismatch repair protein MutL [K03572]
  pcrA (DSCO28_69700): DNA helicase [K03657; EC 5.6.2.4]
  xseA (DSCO28_08140): exodeoxyribonuclease 7 large subunit [K03601; EC 3.1.11.6]
  xseB (DSCO28_08130): exodeoxyribonuclease 7 small subunit [K03602; EC 3.1.11.6]
  exoX (DSCO28_73580): DNA polymerase III subunit epsilon [K10857; EC 3.1.11.-]
  recJ (DSCO28_01360): single-stranded-DNA-specific exonuclease RecJ [K07462; EC 3.1.-.-]
  DSCO28_13690: hypothetical protein [K03111]
  DSCO28_14770: hypothetical protein [K03111]
  DSCO28_36720: hypothetical protein [K03111]
  DSCO28_41370: hypothetical protein [K03111]
  DSCO28_73000: hypothetical protein [K03111]
  dnaE (DSCO28_01250): DNA-directed DNA polymerase [K02337; EC 2.7.7.7]
  dnaN (DSCO28_45620): DNA polymerase III subunit beta [K02338; EC 2.7.7.7]
  dnaX (DSCO28_22430): DNA polymerase III subunit gamma/tau [K02343; EC 2.7.7.7]
  DSCO28_11200: hypothetical protein [K02340; EC 2.7.7.7]
  DSCO28_27110: DNA polymerase III subunit delta' [K02341; EC 2.7.7.7]
  DSCO28_06630: DNA polymerase III subunit epsilon [K02342; EC 2.7.7.7]
  dnaQ (DSCO28_59250): DNA polymerase III subunit epsilon [K02342; EC 2.7.7.7]
  ligA (DSCO28_69580): DNA ligase [K01972; EC 6.5.1.2]
